superpathway of L-threonine biosynthesis

Organism: Arabidopsis thaliana
Source: AraCyc 15.0
This pathway was predicted computationally in this organism.

Steps:
[L-aspartate biosynthesis]
1. oxaloacetate + L-glutamate <=> L-aspartate + 2-oxoglutarate (EC 2.6.1.1; ASPAMINOTRANS-RXN)
   enzyme: aspartate transaminase, encoded by ACS10 (AT1G62960.1), ACS12 (AT5G51690.1); evidence: experimental, PMID 12968022
   enzyme: aspartate transaminase, encoded by ASP2 (AT5G19550.1); Km L-aspartate 1380 µM, 2-oxoglutarate 100 µM, L-glutamate 12800 µM, oxaloacetate 27 µM; located in cytosol; evidence: experimental, PMID 9535706. Note: Recombinant proteins of ASP1, ASP2 and ASP5 have been purified and characterized for biochemical properties. They share similar kinetic parameters.   Aspartate aminotransferase catalyzes a reversible reaction. For all three isoenzymes, the ratio of the maximal velocity of glutamate formation to aspartate formation is less than one.
   enzyme: aspartate transaminase, encoded by AT2G22250.2; located in plastid; evidence: computational
   enzyme: aspartate transaminase, encoded by ASP1 (AT2G30970.1); Km L-aspartate 3000 µM, 2-oxoglutarate 260 µM, L-glutamate 8150 µM, oxaloacetate 38 µM; located in mitochondrion; evidence: experimental, PMID 9535706. Note: Recombinant proteins of ASP1, ASP2 and ASP5 have been purified and characterized for biochemical properties. They share similar kinetic parameters.   Aspartate aminotransferase catalyzes a reversible reaction. For all three isoenzymes, the ratio of the maximal velocity of glutamate formation to aspartate formation is less than one.
   enzyme: aspartate transaminase, encoded by AT1G62800.2; evidence: computational, experimental, PMID 15465053
   enzyme: aspartate transaminase, encoded by ASP3 (AT5G11520.1); evidence: computational
   enzyme: aspartate transaminase, encoded by ASP5 (AT4G31990.3); Km oxaloacetate 20 µM, L-glutamate 11600 µM, 2-oxoglutarate 90 µM, L-aspartate 2850 µM; located in plastid; evidence: experimental, PMID 9535706. Note: Recombinant proteins of ASP1, ASP2 and ASP5 have been purified and characterized for biochemical properties. They share similar kinetic parameters.   Aspartate aminotransferase catalyzes a reversible reaction. For all three isoenzymes, the ratio of the maximal velocity of glutamate formation to aspartate formation is less than one.
[L-homoserine biosynthesis]
2. L-aspartate + ATP => L-aspartyl-4-phosphate + ADP (EC 2.7.2.4; ASPARTATEKIN-RXN)
   enzyme: aspartate kinase, encoded by AT3G02020.1; evidence: experimental, PMID 11569502
   enzyme: aspartate kinase, encoded by AK-HSDH1 (AT1G31230.1); activated by L-valine, L-serine, L-alanine, L-isoleucine, L-cysteine; inhibited by L-leucine; Km ATP 6500 µM, L-aspartate 2600 µM; evidence: experimental, PMID 16216875
   enzyme: aspartate kinase, encoded by AT3G02020.1; evidence: experimental, PMID 11569502. Note: This is a monofunctional aspartate kinase. The protein lacks the homoserine dehydrogenase domain. The enzyme activity was confirmed by functional complementation of a E. coli aspartate kinase mutant. No additional enzyme information is available.
   enzyme: aspartate kinase, encoded by AK-HSDH2 (AT4G19710.2); activated by L-cysteine, L-alanine, L-isoleucine, L-serine, L-leucine, L-valine; Km L-aspartate 6150 µM, ATP 2200 µM; evidence: experimental, PMID 16216875
   enzyme: aspartate kinase, encoded by AT5G14060.1; evidence: computational
   enzyme: aspartate kinase, encoded by AT5G13280.1; evidence: computational, PMID 9207839
3. H+ + NADPH + L-aspartyl-4-phosphate => NADP+ + phosphate + L-aspartate-semialdehyde (EC 1.2.1.11; ASPARTATE-SEMIALDEHYDE-DEHYDROGENASE-RXN)
   enzyme: aspartate semialdehyde dehydrogenase, encoded by AT1G14810.1; Km NADPH 92 µM; evidence: experimental, PMID 11812229. Note: The recombinant Arabidopsis ASDH showed cooperative behavior for aspartyl-4-phosphate with a K(0.5) value of 37 uM.
4. L-aspartate-semialdehyde + NAD(P)H + H+ => L-homoserine + NAD(P)+ (EC 1.1.1.3; HOMOSERDEHYDROG-RXN)
   enzyme: homoserine dehydrogenase, encoded by AT5G21060.2; located in cytosol; evidence: computational
   enzyme: homoserine dehydrogenase, encoded by AK-HSDH2 (AT4G19710.2); inhibited by L-cysteine; Km L-aspartate-semialdehyde 311 µM; evidence: experimental, PMID 16216875
   enzyme: homoserine dehydrogenase, encoded by AK-HSDH1 (AT1G31230.1); inhibited by L-cysteine; Km L-aspartate-semialdehyde 290 µM; evidence: experimental, PMID 16216875
[L-threonine biosynthesis]
5. L-homoserine + ATP => H+ + O-phospho-L-homoserine + ADP (EC 2.7.1.39; HOMOSERKIN-RXN)
   enzyme: homoserine kinase, encoded by AT4G35295.1; evidence: computational
   enzyme: homoserine kinase, encoded by HSK (AT2G17265.1); prosthetic groups: Mg2+, K+; located in chloroplast; evidence: computational, experimental, PMID 15703056, 10562426. Note: The enzyme has substrate specificity for L-homoserine. D-homoserine, L- and D-serine cannot be used as substrates. The Km for homoserine is 0.40 mM. The Km for ATP is 0.32 mM.   This enzyme has a broad pH optimum between 7 and 9.  The enzyme activity increases with temperature up to 47 oC.  K+ and Mg 2+are required for the enzyme activity. The maximum enzyme activity is attained with K+ between 20 and 40 mM. The enzyme activity is 20 times higher with 3mM Mg2+ than without Mg.  The enzyme is not feedback inhibited by lysine, threonine or methionine.
6. O-phospho-L-homoserine + H2O => phosphate + L-threonine (EC 4.2.3.1; THRESYN-RXN)
   enzyme: threonine synthase, encoded by AT1G72810.1; evidence: computational
   enzyme: threonine synthase, encoded by MTO2 (AT4G29840.1); evidence: experimental, PMID 9748328

Genes (19): ACS10, ASP2, AAT, ASP1, ASP4, ASP3, ASP5, ACS12, AK3, AK-HSDH I, AK-HSDH II, CARAB-AK-LYS, AK-LYS1, AT1G14810, AT5G21060, AT4G35295, HSK, AT1G72810, MTO2

Identifier: THRESYN-PWY
Pathway class: L-threonine Biosynthesis
Sub-pathways: L-aspartate biosynthesis; L-threonine biosynthesis; L-homoserine biosynthesis
Evidence: computational

Summary:
Supporting evidence for this pathway in Arabidopsis thaliana col: This pathway is on the list of Ubiquitous Plant Pathways, which includes pathways that are thought to be present in all or most land plants. 

Summary from MetaCyc:

The overall superpathway of threonine biosynthesis as shown here covers the entire process of converting the central energy metabolism molecule oxaloacetate into threonine.

This pathway is regulated at multiple points by its end product, both via enzyme inhibition and attenuation. Attenuation in response to isoleucine and threonine represses the second, fourth, fifth, and sixth steps in this pathway. In addition, the enzymatic activity of ThrA is inhibited by threonine, regulating flux through the second and fourth steps in the pathway.

The presence of three enzymes carrying out the second step and two enzymes carrying out the fourth step in the threonine biosynthesis pathway reflects the many downstream products that depend on those reaction steps. Look at the superpathway of L-lysine, L-threonine and L-methionine biosynthesis I for a full explanation of the overarching regulatory relationships affecting these pathway steps.
